Dioxin degradation in Sulfurovum sp. (strain NBC37-1)
Subsystem of Path2Models BMID000000140827, a genome-scale metabolic model of Sulfurovum sp. (strain NBC37-1). It holds 3 reactions and 2 genes.
The model assigns no subsystems; reactions are grouped by the KEGG pathway of their KEGG reaction, so a group may be only a fragment of its pathway. Arrows are two-way because the pipeline did not curate directions.

reaction | equation | compartment | EC | gene rule | PMID
4-Oxalocrotonate carboxy-lyase | H(+) + (3E)-2-oxohex-3-enedioate <=> CO(2) + 2-Hydroxy-2,4-pentadienoate | intracellular | 4.1.1.77 | - | -
acetaldehyde:NAD+ oxidoreductase (CoA-acetylating) | H(+) + NADH(2-) + acetyl-CoA(4-) <=> CoA + acetaldehyde + NAD(+) | intracellular | 1.2.1.10 | MetaCyc_GH25_317_MONOMER | -
4-hydroxy-2-oxopentanoate pyruvate-lyase (acetaldehyde-forming) | pyruvate + acetaldehyde <=> 4-hydroxy-2-oxopentanoate | intracellular | 4.1.3.39 | SUN_2142 | -

Genes: SUN_2142, MetaCyc_GH25_317_MONOMER